Pathway: Caffeine metabolism - Vespa crabro (European hornet)
KEGG pathway vcrb00232
Organism: Vespa crabro (European hornet) (Eukaryotes > Animals > Insects > Hymenoptera)
The steps and any description are KEGG's general ones. This genome's genes are matched to them by orthology.
Class: Metabolism > Biosynthesis of other secondary metabolites

[Reactions]
  1-Methylxanthine => 1-Methyluric acid. 1-Methylxanthine + H2O + Oxygen <=> 1-Methyluric acid + Hydrogen peroxide (R07942, EC 1.17.3.2). Catalysed by xanthine dehydrogenase/oxidase: 124424470, ry (124430598).
  1,7-Dimethylxanthine => 1,7-Dimethyluric acid. 1,7-Dimethylxanthine + Oxygen + H2O <=> 1,7-Dimethyluric acid + Hydrogen peroxide (R07977, EC 1.17.3.2). Catalysed by xanthine dehydrogenase/oxidase: 124424470, ry.
  Theobromine => 3,7-Dimethyluric acid. Theobromine + H2O + Oxygen <=> 3,7-Dimethyluric acid + Hydrogen peroxide (R07978, EC 1.17.3.2). Catalysed by xanthine dehydrogenase/oxidase: 124424470, ry.
  7-Methylxanthine => 7-Methyluric acid. 7-Methylxanthine + Oxygen + H2O <=> 7-Methyluric acid + Hydrogen peroxide (R07979, EC 1.17.3.2). Catalysed by xanthine dehydrogenase/oxidase: 124424470, ry.
